# Homologous recombination - Sphingobium cloacae
KEGG pathway sclo03440
Organism: Sphingobium cloacae (Prokaryotes > Bacteria > Alphaproteobacteria > Sphingobium)
Derived from the reference map by orthology, which does not show that the pathway is active here.
Only part of this genome's gene assignments is listed here.
Class: Genetic Information Processing > Replication and repair

Homologous recombination (HR) is essential for the accurate repair of DNA double-strand breaks (DSBs), potentially lethal lesions. HR takes place in the late S-G2 phase of the cell cycle and involves the generation of a single-stranded region of DNA, followed by strand invasion, formation of a Holliday junction, DNA synthesis using the intact strand as a template, branch migration and resolution. It is investigated that RecA/Rad51 family proteins play a central role. The breast cancer susceptibility protein Brca2 and the RecQ helicase BLM (Bloom syndrome mutated) are tumor suppressors that maintain genome integrity, at least in part, through HR.

Genes
* SCLO_1013600: polyribonucleotide nucleotidyltransferase [K00962; EC 2.7.7.8]
* SCLO_1030890: crossover junction endodeoxyribonuclease RuvC [K01159; EC 3.1.21.10]
* SCLO_1010010: replicative DNA helicase [K02314; EC 5.6.2.3]
* SCLO_1011240: DNA primase [K02316; EC 2.7.7.101]
* SCLO_1027940: DNA polymerase I [K02335; EC 2.7.7.7]
* SCLO_1006790: DNA polymerase III subunit alpha [K02337; EC 2.7.7.7]
* SCLO_1023700: DNA polymerase III beta subunit [K02338; EC 2.7.7.7]
* SCLO_1018060: DNA polymerase III chi subunit [K02339; EC 2.7.7.7]
* SCLO_1022300: DNA polymerase III subunit delta [K02340; EC 2.7.7.7]
* SCLO_1007270: DNA polymerase III subunit delta' [K02341; EC 2.7.7.7]
* SCLO_1022030: DNA polymerase III subunit epsilon [K02342; EC 2.7.7.7]
* SCLO_1006050: DNA polymerase III gamma and tau subunit [K02343; EC 2.7.7.7]
* SCLO_1012880: hypothetical protein [K02344; EC 2.7.7.7]
* SCLO_1026600: Holliday junction DNA helicase RuvB [K03551; EC 5.6.2.4]
* SCLO_1029880: ATP-dependent DNA helicase RecQ [K03654; EC 5.6.2.4]
* SCLO_1011800: ATP-dependent DNA helicase RecG [K03655; EC 5.6.2.4]
* SCLO_1007550: DNA helicase II [K03657; EC 5.6.2.4]
* SCLO_4000660: DNA helicase II [K03657; EC 5.6.2.4]
* SCLO_1023660: primosomal protein N' [K04066; EC 5.6.2.4]
* SCLO_1007180: double-strand break repair helicase AddA [K16898; EC 5.6.2.4, 3.1.-.-]
* SCLO_1007170: double-strand break repair protein AddB [K16899; EC 5.6.2.4, 3.1.-.-]
